fatty acid biosynthesis initiation I

Organism: Anacardium occidentale
Source: CashewCyc enzyme list, placed on PMN pathways by enzyme name (computationally predicted pathway/genome database)

Identifier: PWY-4381
Synonyms: de novo fatty acid biosynthesis, initial reactions; fatty acid biosynthesis initiation (bacteria and plants)
Pathway class: Fatty Acid Biosynthesis Initiation
Part of: superpathway of fatty acid biosynthesis II (plant)
Linked pathways: an acetoacetyl-[acp] -> palmitate biosynthesis II (bacteria and plants) -> fatty acid elongation -- saturated; acetyl-CoA -> pyruvate decarboxylation to acetyl CoA
Evidence in the reference record: experimental

Summary (from the reference record of this pathway):
Plant fatty acids are synthesized mainly in leaf mesophyll cells, seeds, and oil-accumulating fruits. The process occurs mainly in plastids, although mitochondria are also capable of synthesizing fatty acids [PMID 14660674]. The initial condensation of an acetyl group and a malonyl group to give rise to acetoacetyl-ACP is carried out by the condensing enzyme β-ketoacyl-[acp] synthase III. This plant enzyme specifically uses a malonyl-[acp] and acetyl-CoA. There is no evidence for the existence of a other enzymes capable of using acetyl-ACP, as seen in bacteria (see superpathway of fatty acid biosynthesis initiation) [PMID 12624762]. acetyl-CoA carboxylase complex is the controlling point for the flux of carbon into lipids. It is a biotin-containing multi-enzyme complex with two activities, biotin carboxylase and carboxyl transferase, catalyzing two half reactions condensing HCO3- with acetyl-CoA to yield malonyl-CoA: 1) a [biotin carboxyl-carrier-protein dimer]-N6-biotinyl-L-lysine + hydrogen carbonate + ATP => phosphate + a [carboxyl-carrier protein dimer]-N6-carboxybiotinyl-L-lysine + ADP + H+ (biotin carboxylase) 2) acetyl-CoA + a [carboxyl-carrier protein dimer]-N6-carboxybiotinyl-L-lysine => malonyl-CoA + a [biotin carboxyl-carrier-protein dimer]-N6-biotinyl-L-lysine (carboxyl transferase) Plants generally have two isoforms of acetyl-CoA carboxylase, the heteromeric form and the homomeric form. The heteromeric form (seen here) is plastid-localized and is involved in fatty acid biosynthesis. The homomeric form is cytosolic and is involved in very-long-chain fatty acid biosynthesis and synthesis of flavonoids.

Steps:
1. acetyl-CoA + a [carboxyl-carrier protein dimer]-N6-carboxybiotinyl-L-lysine => malonyl-CoA + a [biotin carboxyl-carrier-protein dimer]-N6-biotinyl-L-lysine (EC 2.1.3.15; RXN0-5055)
   no enzyme is linked to this step in the database
2. malonyl-CoA + a soluble [acyl-carrier protein] => coenzyme A + a malonyl-[acp] (EC 2.3.1.39; MALONYL-COA-ACP-TRANSACYL-RXN)
   enzyme: [acyl-carrier-protein] S-malonyltransferase, encoded by Anaoc.0010s0898, Anaoc.0010s0915
3. acetyl-CoA + a malonyl-[acp] + H+ => an acetoacetyl-[acp] + coenzyme A + CO2 (EC 2.3.1.180; 2.3.1.180-RXN)
   enzyme: beta-ketoacyl-ACP synthase, encoded by Anaoc.0004s1520, Anaoc.0015s0453

Genes (4): Anaoc.0010s0898, Anaoc.0010s0915, Anaoc.0004s1520, Anaoc.0015s0453
